Target: Cdk16
Organism: Rattus norvegicus (translated from human by orthology)
Evidence: text mining, prediction, high-throughput screens or automatic expansion of pathway diagrams; not curated as such by hand
Identifier: A0A8J8YEJ1

Text-mined or predicted regulation:
- F7FJ32 acts on Cdk16 [NetworKIN; PMID 17570479]
- Mapk8 acts on Cdk16 [NetworKIN; PMID 17570479]
- Rps6ka1 acts on Cdk16 [NetworKIN; PMID 17570479]
- Rps6ka3 acts on Cdk16 [NetworKIN; PMID 17570479]
- Transcription factors without a cited paper, each regulates transcription of Cdk16: E2f4 [ARACNe-GTEx, PAZAR, DoRothEA confidence D]; Ets1, Fos, Tfap2c [PAZAR, DoRothEA confidence D]; Myc [RegNetwork, TRED, DoRothEA confidence D]; Srebf1 [ReMap, DoRothEA confidence D]